A KEGG organism pathway
Organism: Guillardia theta (Eukaryotes > Protists > other Eukaryota > Cryptomonads)
Projected from a reference pathway through KEGG orthologs, so not all of it need apply to this organism.

[Reaction sequence 1]
Step 1: GDP-mannose => GDP-4-dehydro-6-deoxy-D-mannose. GDP-mannose <=> GDP-4-dehydro-6-deoxy-D-mannose + H2O (R00888, EC 4.2.1.47). Catalysed by GDPmannose 4,6-dehydratase: GUITHDRAFT_85143.
Step 2: GDP-4-dehydro-6-deoxy-D-mannose => GDP-L-fucose. GDP-L-fucose + NADP+ <=> GDP-4-dehydro-6-deoxy-D-mannose + NADPH + H+ (R05692, EC 1.1.1.271). Catalysed by GDP-L-fucose synthase: GUITHDRAFT_160025, GUITHDRAFT_165816.

[Reaction sequence 2 (genes listed for only part of it)]
Step 1: D-Mannose => D-Mannose 6-phosphate. ATP + D-Mannose <=> ADP + D-Mannose 6-phosphate (R01326, EC 2.7.1.1). Catalysed by hexokinase: GUITHDRAFT_116430.
Step 2: D-Mannose 6-phosphate <=> D-Mannose 1-phosphate (R01818, EC 5.4.2.8). Catalysed by phosphomannomutase: GUITHDRAFT_88407.
Step 3: D-Mannose 1-phosphate => GDP-mannose. Reaction R00885. No gene is listed for this step.

[Further reactions]
* D-Fructose 6-phosphate <=> D-Mannose 6-phosphate. D-Mannose 6-phosphate <=> D-Fructose 6-phosphate (R00772, EC 5.3.1.8). Catalysed by mannose-6-phosphate isomerase: GUITHDRAFT_41940.
* D-Fructose => D-Fructose 6-phosphate. ATP + D-Fructose <=> ADP + D-Fructose 6-phosphate (R00760, EC 2.7.1.1). Catalysed by hexokinase: GUITHDRAFT_116430.
* D-Fructose 6-phosphate => D-Fructose 1,6-bisphosphate. ATP + D-Fructose 6-phosphate <=> ADP + D-Fructose 1,6-bisphosphate (R00756, EC 2.7.1.11). Catalysed by 6-phosphofructokinase 1: GUITHDRAFT_100526, GUITHDRAFT_163159, GUITHDRAFT_84956.
* D-Fructose 1,6-bisphosphate => D-Fructose 6-phosphate. D-Fructose 1,6-bisphosphate + H2O <=> D-Fructose 6-phosphate + Orthophosphate (R00762, EC 3.1.3.11). Catalysed by fructose-1,6-bisphosphatase I: GUITHDRAFT_84139, GUITHDRAFT_84809, GUITHDRAFT_97957.
* D-Fructose 6-phosphate <=> D-Fructose 1,6-bisphosphate. Diphosphate + D-Fructose 6-phosphate <=> Orthophosphate + D-Fructose 1,6-bisphosphate (R00764, EC 2.7.1.90). Catalysed by diphosphate-dependent phosphofructokinase: GUITHDRAFT_158108.
* D-Fructose 1,6-bisphosphate <=> D-Glyceraldehyde 3-phosphate. D-Fructose 1,6-bisphosphate <=> Glycerone phosphate + D-Glyceraldehyde 3-phosphate (R01068, EC 4.1.2.13). Catalysed by fructose-bisphosphate aldolase, class I: GUITHDRAFT_157146, GUITHDRAFT_159189, GUITHDRAFT_86602; fructose-bisphosphate aldolase, class II: GUITHDRAFT_149826, GUITHDRAFT_150286.
* D-Glyceraldehyde 3-phosphate <=> Glycerone phosphate (R01015, EC 5.3.1.1). Catalysed by triosephosphate isomerase (TIM): GUITHDRAFT_151608.
* beta-D-Fructose 2,6-bisphosphate => D-Fructose 6-phosphate. beta-D-Fructose 2,6-bisphosphate + H2O <=> D-Fructose 6-phosphate + Orthophosphate (R00763, EC 3.1.3.46). Catalysed by 6-phosphofructo-2-kinase / fructose-2,6-biphosphatase 3: GUITHDRAFT_68300.
* D-Fructose 1-phosphate <=> Glycerone phosphate + D-Glyceraldehyde (R02568, EC 4.1.2.13). Catalysed by fructose-bisphosphate aldolase, class I: GUITHDRAFT_157146, GUITHDRAFT_159189, GUITHDRAFT_86602; fructose-bisphosphate aldolase, class II: GUITHDRAFT_149826, GUITHDRAFT_150286.
* beta-D-Fructose 2,6-bisphosphate => beta-D-Fructose 6-phosphate. beta-D-Fructose 2,6-bisphosphate + H2O <=> beta-D-Fructose 6-phosphate + Orthophosphate (R02731, EC 3.1.3.46). Catalysed by 6-phosphofructo-2-kinase / fructose-2,6-biphosphatase 3: GUITHDRAFT_68300.
* ADP-mannose => D-Mannose 1-phosphate. ADP-mannose + H2O <=> AMP + D-Mannose 1-phosphate (R02677, EC 3.6.1.21). Catalysed by ADP-sugar diphosphatase: GUITHDRAFT_110363, GUITHDRAFT_110441, GUITHDRAFT_72961.
* L-Fucose => L-Fucose 1-phosphate. ATP + L-Fucose <=> ADP + L-Fucose 1-phosphate (R03161, EC 2.7.1.52). Catalysed by fucokinase: GUITHDRAFT_146616.
* L-Fucose 1-phosphate <=> GDP-L-fucose. GTP + L-Fucose 1-phosphate <=> Diphosphate + GDP-L-fucose (R01951, EC 2.7.7.30). Catalysed by fucose-1-phosphate guanylyltransferase: GUITHDRAFT_111266.

This pathway is Fructose and mannose metabolism - Guillardia theta.
KEGG pathway gtt00051
Class: Metabolism > Carbohydrate metabolism

[Modules complete in this genome]
* GDP-L-Fuc biosynthesis, GDP-Man => GDP-L-Fuc (M01016)
